Pyrimidine degradation in Fusobacterium nucleatum sub nucleatum ATCC 25586

Genome GCF_003019295.1 (Fusobacteriota); 5 of 7 orthologous groups present.

- RidA, Enamine deaminase RidA (COG0251; EC 3.5.99.10): C7Y58_RS02995 (WP_029598062.1, 125 aa), C7Y58_RS06095 (WP_011016519.1, 141 aa)
  (1) 2-iminobutanoate + H2O = 2-oxobutanoate + NH4(+). (2) 2-iminopropanoate + H2O = pyruvate + NH4(+)
- NfnB, Malonic semialdehyde reductase (COG0778; EC 1.1.1.298): C7Y58_RS03440 (WP_011015892.1, 192 aa), C7Y58_RS09135 (WP_005902348.1, 175 aa), C7Y58_RS09290 (WP_005902209.1, 171 aa)
  3-hydroxypropanoate + NADP(+) = 3-oxopropanoate + NADPH + H(+)
- YdfG, 3-hydroxy acid dehydrogenase (COG4221; 1.1.1.298;EC 1.1.1.381): C7Y58_RS04160 (WP_011016231.1, 250 aa), C7Y58_RS10165 (WP_011017148.1, 260 aa)
  3-hydroxypropanoate + NADP(+) = 3-oxopropanoate + NADPH + H(+); L-allo-threonine + NADP(+) = aminoacetone + CO2 + NADPH
- RutF, NADH-flavin reductase (COG1853; EC 1.5.1.42): C7Y58_RS04660 (WP_005901617.1, 180 aa), C7Y58_RS10335 (WP_011017175.1, 197 aa)
  FMNH2 + NAD(+) = FMN + NADH + 2 H(+)
- UraA, Xanthine/uracil permease (COG2233): C7Y58_RS07470 (WP_005903692.1, 407 aa)
Not found in this genome: SsuD (COG2141), PncA (COG1335)
